# Solute transport > carrier-mediated transport > ZIP family > metal cation transporter (ZTP-type)

Organism: Chondrus crispus
Source: MapMan bin assignment (Mercator4 X4, Ensembl Plants 39)

Genes assigned to this bin (1):
- CHC_T00000511001 (hypothetical protein)

Identifier: 24.2.11.4
Parent bin: Solute transport > carrier-mediated transport > ZIP family
